Target: MRGPRX2
Organism: Homo sapiens
Evidence: text mining, prediction, high-throughput screens or automatic expansion of pathway diagrams; not curated as such by hand
Identifier: Q96LB1
Protein name: Mas-related G protein-coupled receptor member X2

Text-mined or predicted regulation:
1. Transcription factors without a cited paper, each regulates transcription of MRGPRX2: CTCF, E2F1, EGR1, FOXA1, GATA2, STAT1, TAL1, TFAP2C [PAZAR, DoRothEA confidence D]